Linoleic acid metabolism - Pipistrellus kuhlii (Kuhl's pipistrelle)
KEGG pathway pkl00591
Organism: Pipistrellus kuhlii (Kuhl's pipistrelle) (Eukaryotes > Animals > Mammals > Chiroptera)
Projected from a reference pathway through KEGG orthologs, so not all of it need apply to this organism.
Class: Metabolism > Lipid metabolism

Reactions:
* Phosphatidylcholine => Linoleate. Phosphatidylcholine + H2O <=> 1-Acyl-sn-glycero-3-phosphocholine + Linoleate (R07064, EC 3.1.1.4). Catalysed by secretory phospholipase A2: PLA2G12A (118702779), 118703690, PLA2G12B (118718881), PLA2G2E (118723269), PLA2G2A (118723270), PLA2G5 (118723682), PLA2G2F (118723950), PLA2G2D (118723952), PLA2G2C (118724255), PLA2G3 (118725261), PLA2G1B (118725630); phospholipase B1, membrane-associated: PLB1 (118717164); cytosolic phospholipase A2: PLA2G4A (118721326), PLA2G4F (118723092), PLA2G4D (118723138), PLA2G4E (118723168), PLA2G4B (118723173); calcium-independent phospholipase A2: PLA2G6 (118729863); HRAS-like suppressor 3: 118704694, 118707301, 118707302.
* Linoleate => (9Z,11E)-(13S)-13-Hydroperoxyoctadeca-9,11-dienoic acid. Linoleate + Oxygen <=> (9Z,11E)-(13S)-13-Hydroperoxyoctadeca-9,11-dienoic acid (R03626, EC 1.13.11.33). Catalysed by arachidonate 15-lipoxygenase: 118726749, 118726750, 118726751.
* Linoleate => 9(10)-EpOME. Linoleate + Oxygen + NADPH + H+ <=> 9(10)-EpOME + NADP+ + H2O (R07055, EC 1.14.14.1, 1.14.14.-). Catalysed by cytochrome P450 family 2 subfamily C: 118719320, 118719322, 118719385; cytochrome P450 family 2 subfamily E1: 118719546; cytochrome P450 family 2 subfamily J: 118723974, 118723975; cytochrome P450 family 3 subfamily A: 118703231.
* Linoleate => 12(13)-EpOME. Linoleate + Oxygen + NADPH + H+ <=> 12(13)-EpOME + NADP+ + H2O (R07056, EC 1.14.14.1, 1.14.14.-). Catalysed by cytochrome P450 family 2 subfamily C: 118719320, 118719322, 118719385; cytochrome P450 family 2 subfamily E1: 118719546; cytochrome P450 family 2 subfamily J: 118723974, 118723975; cytochrome P450 family 3 subfamily A: 118703231.
